# Cobalamin transport and metabolism - Kitasatospora camelliae
KEGG pathway kcm04980
Organism: Kitasatospora camelliae (Prokaryotes > Bacteria > Actinomycetota > Kitasatospora)
The steps and any description are KEGG's general ones. This genome's genes are matched to them by orthology.
Only part of this genome's gene assignments is listed here.
Class: Organismal Systems > Digestive system

Interactions and regulation (reference wiring, genes placed by orthology):
- Key: -> activation, -| inhibition, => induced expression, =| repressed expression, --- binding, -+- dissociation, ..> indirect effect, -/- lost interaction, ... state change.
- Cobamide coenzyme -> scpA/mutA
- Cobamide coenzyme --- meaB
- meaB --- scpA/mutA

Genes:
- metH (ABWK59_27875): 5-methyltetrahydrofolate--homocysteine methyltransferase [K00548; EC 2.1.1.13]
- scpA (ABWK59_31285): methylmalonyl-CoA mutase [K01847; EC 5.4.99.2]
- mutA (ABWK59_31290): methylmalonyl-CoA mutase [K01847; EC 5.4.99.2]
- meaB (ABWK59_22190): GTPase [K07588; EC 3.6.5.-]
- meaB (ABWK59_31280): GTPase [K07588; EC 3.6.5.-]
